L-tryptophan biosynthesis in Thermincola carboxydiphila

Class: Amino-acid biosynthesis. Proteins placed by automatic annotation (unreviewed entries).

Sub-pathway: L-tryptophan from chorismate
Step 1 of 5: anthranilate synthase (EC 4.1.3.27). Genes: trpE (Tfer_3095, A0A0L6VYQ6)
  chorismate + L-glutamine = anthranilate + pyruvate + L-glutamate + H(+) [RHEA:21732]
Step 2 of 5: anthranilate phosphoribosyltransferase (EC 2.4.2.18). Genes: trpD (Tfer_3093, A0A0L6VZU1)
  N-(5-phospho-beta-D-ribosyl)anthranilate + diphosphate = 5-phospho-alpha-D-ribose 1-diphosphate + anthranilate [RHEA:11768]
Step 3 of 5: phosphoribosylanthranilate isomerase (EC 5.3.1.24). Genes: trpF (Tfer_3091, A0A0L6VYE7)
  N-(5-phospho-beta-D-ribosyl)anthranilate = 1-(2-carboxyphenylamino)-1-deoxy-D-ribulose 5-phosphate [RHEA:21540]
Step 4 of 5: indole-3-glycerol-phosphate synthase (EC 4.1.1.48). Genes: trpC (Tfer_3092, A0A0L6VYW2)
  1-(2-carboxyphenylamino)-1-deoxy-D-ribulose 5-phosphate + H(+) = (1S,2R)-1-C-(indol-3-yl)glycerol 3-phosphate + CO2 + H2O [RHEA:23476]
Step 5 of 5: tryptophan synthase (EC 4.2.1.20). Genes: trpA (Tfer_3089, A0A0L6VYK9), trpB (Tfer_3090, A0A0L6VYQ0)
  (1S,2R)-1-C-(indol-3-yl)glycerol 3-phosphate + L-serine = D-glyceraldehyde 3-phosphate + L-tryptophan + H2O [RHEA:10532]
